# Leucosporidiella creatinivora UCDFST 62-1032 v1.0(Leucr1)

Carbohydrate-active enzymes of this genome, by CAZy family (JGI protein ids).
Taxonomy ID: 106004
Lineage: cellular organisms; Eukaryota; Opisthokonta; Fungi; Dikarya; Basidiomycota; Pucciniomycotina; Microbotryomycetes; Leucosporidiales; Leucosporidiaceae; Leucosporidium
PMID: 28481340
Glycoside Hydrolases (GH) in 125 proteins; GlycosylTransferases (GT) in 116 proteins; Polysaccharide Lyases (PL) in 8 proteins; Carbohydrate Esterases (CE) in 19 proteins; Auxiliary Activitys (AA) in 37 proteins; Carbohydrate-Binding Modules (CBM) in 16 proteins

GH1 (1): 322643
GH2 (1): 296230
GH3 (5): 323316; 295600; 307436; 342143; 270521
GH5 (16): 277225; 354467; 328374; 329794; 280884; 283508; 320811; 309671; 354337; 319440; 312686; 307891; 301538; 301498; 343270; 354529
GH12+CBM1 (1): 271328
GH13 (2): 301627; 299989
GH13+CBM20 (1): 287774
GH13+GH133 (1): 352561
GH15 (2): 300761; 298032
GH16 (26): 299826; 259961; 270412; 298947; 308208; 312496; 135647; 323128; 298084; 275141; 318734; 307889; 262360; 302343; 284059; 299823; 299690; 273762; 278342; 299060; 299062; 305448; 323203; 271970; 272560; 354971
GH17 (2): 317079; 264759
GH18 (7): 263863; 286747; 302685; 204067; 260795; 350014; 299688
GH20 (2): 294654; 334792
GH23 (1): 307568
GH26 (4): 301585; 354509; 301417; 336193
GH28 (4): 320890; 320889; 328864; 352428
GH31 (2): 300413; 297813
GH32 (1): 308587
GH36 (1): 355826
GH37 (1): 301135
GH38 (1): 290876
GH43+CBM91 (1): 352645
GH45 (1): 298051
GH47 (4): 288544; 331255; 299407; 308106
GH51 (2): 295590; 355602
GH63 (1): 300674
GH65+CBM32 (1): 328373
GH71 (2): 145570; 34807
GH76 (1): 349952
GH78 (2): 309136; 352235
GH85 (1): 180724
GH88 (1): 297909
GH106 (1): 355226
GH125 (1): 287273
GH128 (3): 289432; 330385; 310318
GH135 (2): 331602; 304022
GH135+GH135 (1): 325066
GH140 (3): 350229; 351447; 344956
GH152 (6): 255404; 281643; 351125; 263146; 259828; 301108
GHnc (5): 297229; 313602; 308942; 285265; 299725
GT1 (5): 302858; 198537; 298549; 310524; 319588
GT2 (13): 308744; 298825; 323040; 273813; 311486; 303310; 318588; 316900; 265720; 206144; 280160; 301358; 262961
GT2+GT4 (1): 310860
GT3 (1): 307326
GT4 (4): 306324; 283223; 325608; 6159
GT4+GT2 (1): 289498
GT8 (2): 298877; 286640
GT8+GT64 (1): 269722
GT10 (4): 334070; 304153; 354440; 304112
GT15 (4): 279372; 308334; 256218; 311117
GT17 (1): 282068
GT20 (2): 310253; 319538
GT21 (1): 333985
GT22 (4): 308564; 292017; 289223; 309624
GT24 (1): 260079
GT31 (4): 272233; 354380; 308646; 178607
GT31+GT32 (1): 147622
GT32 (3): 261074; 351516; 308092
GT33 (1): 311242
GT35 (1): 308366
GT39 (3): 348995; 301428; 112473
GT41 (1): 307496
GT43 (1): 278960
GT47 (5): 326393; 354622; 280867; 307814; 355180
GT48 (1): 349757
GT49 (2): 306107; 334500
GT50 (1): 292461
GT57 (2): 262548; 296649
GT58 (1): 283888
GT59 (1): 293681
GT62 (3): 322016; 301861; 298526
GT64 (3): 304108; 297928; 304138
GT66 (1): 298070
GT69 (3): 320619; 262230; 336013
GT71 (3): 205834; 300485; 291109
GT76 (1): 353006
GT77 (3): 304152; 304102; 352405
GT90 (12): 303455; 300478; 300486; 289383; 276816; 323730; 269931; 300587; 350444; 262526; 290594; 350364
GTnc (10): 305355; 338770; 286735; 299218; 302979; 307224; 280062; 311178; 260090; 323183
PL14 (5): 173071; 336084; 311225; 330532; 325423
PL35 (2): 306690; 306692
PL42 (1): 295883
CE4 (11): 331817; 262406; 308515; 306855; 263424; 352510; 316687; 300045; 305976; 302700; 331305
CE8 (2): 260805; 265794
CE9 (2): 277635; 321045
CE16 (4): 176136; 283930; 307050; 300612
AA1 (5): 320489; 323804; 310544; 306550; 308529
AA2 (2): 305923; 300108
AA3 (12): 309616; 311432; 346715; 307063; 147253; 333623; 332014; 321471; 277149; 356458; 305430; 310037
AA4 (3): 215721; 317296; 317378
AA5 (5): 328392; 293613; 333603; 261315; 309060
AA6 (1): 303976
AA11 (3): 304434; 328665; 279187
AA14 (6): 289184; 323320; 156324; 310676; 266279; 334678
CBM1 (1): 334958
CBM1+CBM1+CBM1+CBM1 (1): 19869
CBM18+GH16 (2): 279366; 256599
CBM21 (1): 102918
CBM48 (3): 298931; 185799; 301513
CBM48+GH13 (1): 299639
CBM50 (1): 62559
CBM63 (2): 351165; 289251